DTTP biosynthesis in Acetobacter vaccinii

Class: Pyrimidine metabolism. Proteins placed by automatic annotation (unreviewed entries).

Member: thymidylate synthase (FAD) (EC 2.1.1.148). Genes: thyX (FLP30_05890, A0A5C1YSK5)
  dUMP + (6R)-5,10-methylene-5,6,7,8-tetrahydrofolate + NADPH + H(+) = dTMP + (6S)-5,6,7,8-tetrahydrofolate + NADP(+) [RHEA:29043]
